MapMan bin: Chromatin organisation > post-translational histone modification > histone acetylation > NuA4 histone acetyltransferase complex > Piccolo module > component EPL1
Species: Oryza sativa Japonica Group
Database: MapMan bin assignment (MapMan store resource 541)
Identifier: 12.3.2.1.1.1
Parent bin: Chromatin organisation > post-translational histone modification > histone acetylation > NuA4 histone acetyltransferase complex > Piccolo module

Genes assigned to this bin (2):
- LOC4345317 (uncharacterized LOC4345317)
- LOC4346622 (uncharacterized LOC4346622)
